Organism: Tepidibacter formicigenes DSM 15518. Proteins placed by automatic annotation (unreviewed entries).

Sub-pathway: 2-amino-4-hydroxy-6-hydroxymethyl-7,8-dihydropteridine diphosphate from 7,8-dihydroneopterin triphosphate
Step 3 of 4: dihydroneopterin aldolase (EC 4.1.2.25). Genes: SAMN02744037_01560 (A0A1M6PH11)
  7,8-dihydroneopterin = 6-hydroxymethyl-7,8-dihydropterin + glycolaldehyde [RHEA:10540]
Step 4 of 4: 2-amino-4-hydroxy-6-hydroxymethyldihydropteridine diphosphokinase (EC 2.7.6.3). Genes: SAMN02744037_01559 (A0A1M6PGS6)
  6-hydroxymethyl-7,8-dihydropterin + ATP = (7,8-dihydropterin-6-yl)methyl diphosphate + AMP + H(+) [RHEA:11412]

Sub-pathway: 7,8-dihydrofolate from 2-amino-4-hydroxy-6-hydroxymethyl-7,8-dihydropteridine diphosphate and 4-aminobenzoate
Step 1 of 2: dihydropteroate synthase (EC 2.5.1.15). Genes: SAMN02744037_01561 (A0A1M6PH20)
  (7,8-dihydropterin-6-yl)methyl diphosphate + 4-aminobenzoate = 7,8-dihydropteroate + diphosphate [RHEA:19949]

Pathway: tetrahydrofolate biosynthesis (cofactor biosynthesis) in Tepidibacter formicigenes DSM 15518.
